# Porphyrin metabolism - Bison bison bison (American bison)
KEGG pathway bbis00860
Organism: Bison bison bison (American bison) (Eukaryotes > Animals > Mammals > Artiodactyla)
Genes are placed on KEGG's reference pathway by orthology. The organism may not use every step.
Class: Metabolism > Metabolism of cofactors and vitamins

Heme biosynthesis, animals and fungi, glycine => heme (module M00868, complete in this genome):
(1) Glycine => 5-Aminolevulinate. Succinyl-CoA + Glycine <=> 5-Aminolevulinate + CoA + CO2 (R00830, EC 2.3.1.37). Catalysed by 5-aminolevulinate synthase: ALAS1 (104997146).
(2) 5-Aminolevulinate => Porphobilinogen. 2 5-Aminolevulinate <=> Porphobilinogen + 2 H2O (R00036, EC 4.2.1.24). Catalysed by porphobilinogen synthase: ALAD (104985147).
(3) Porphobilinogen => Hydroxymethylbilane. 4 Porphobilinogen + H2O <=> Hydroxymethylbilane + 4 Ammonia (R00084, EC 2.5.1.61). Catalysed by hydroxymethylbilane synthase: HMBS (104981385).
(4) Hydroxymethylbilane => Uroporphyrinogen III. Hydroxymethylbilane <=> Uroporphyrinogen III + H2O (R03165, EC 4.2.1.75). Catalysed by uroporphyrinogen-III synthase: UROS (105002521).
(5) Uroporphyrinogen III => Coproporphyrinogen III. Uroporphyrinogen III <=> Coproporphyrinogen III + 4 CO2 (R03197, EC 4.1.1.37). Catalysed by uroporphyrinogen decarboxylase: UROD (104994314).
(6) Coproporphyrinogen III => Protoporphyrinogen IX. Coproporphyrinogen III + Oxygen <=> Protoporphyrinogen IX + 2 CO2 + 2 H2O (R03220, EC 1.3.3.3). Catalysed by coproporphyrinogen III oxidase: CPOX (104990042).
(7) Protoporphyrinogen IX => Protoporphyrin. Protoporphyrinogen IX + 3 Oxygen <=> Protoporphyrin + 3 Hydrogen peroxide (R03222, EC 1.3.3.4). Catalysed by protoporphyrinogen/coproporphyrinogen III oxidase: PPOX (104984065).
(8) Protoporphyrin => Heme. Protoporphyrin + Fe2+ <=> Heme + 2 H+ (R00310, EC 4.98.1.1). Catalysed by protoporphyrin/coproporphyrin ferrochelatase: FECH (104999251).

Heme biosynthesis, bacteria, glutamyl-tRNA => coproporphyrin III => heme (module M00926, partly present):
(1) L-Glutamyl-tRNA(Glu) => (S)-4-Amino-5-oxopentanoate. Reaction R04109. No gene is listed for this step.
(2) (S)-4-Amino-5-oxopentanoate => 5-Aminolevulinate. Reaction R02272. No gene is listed for this step.
(3) 5-Aminolevulinate => Porphobilinogen. Reaction R00036 (ALAD), as in step 2 of module M00868.
(4) Porphobilinogen => Hydroxymethylbilane. Reaction R00084 (HMBS), as in step 3 of module M00868.
(5) Hydroxymethylbilane => Uroporphyrinogen III. Reaction R03165 (UROS), as in step 4 of module M00868.
(6) Uroporphyrinogen III => Coproporphyrinogen III. Reaction R03197 (UROD), as in step 5 of module M00868.
(7) Coproporphyrinogen III => Coproporphyrin III. Coproporphyrinogen III + 3 Oxygen <=> Coproporphyrin III + 3 Hydrogen peroxide (R04178, EC 1.3.3.15). Catalysed by protoporphyrinogen/coproporphyrinogen III oxidase: PPOX.
(8) Coproporphyrin III => Fe-coproporphyrin III. Fe-coproporphyrin III + 2 H+ <=> Coproporphyrin III + Fe2+ (R11329, EC 4.99.1.9). Catalysed by protoporphyrin/coproporphyrin ferrochelatase: FECH.
(9) Fe-coproporphyrin III => Heme. Reaction R11522. No gene is listed for this step.

Further reactions:
* L-Glutamate => L-Glutamyl-tRNA(Glu). tRNA(Glu) + L-Glutamate + ATP <=> L-Glutamyl-tRNA(Glu) + Diphosphate + AMP (R05578, EC 6.1.1.17). Catalysed by glutamyl-tRNA synthetase: EARS2 (104986579); bifunctional glutamyl/prolyl-tRNA synthetase: EPRS1 (104998199).
* Cob(II)yrinate a,c diamide => Adenosyl cobyrinate a,c diamide. 2 ATP + 2 Cob(II)yrinate a,c diamide + [Reduced NADPH---hemoprotein reductase] <=> 2 Triphosphate + 2 Adenosyl cobyrinate a,c diamide + [Oxidized NADPH---hemoprotein reductase] (R12184, EC 2.5.1.17). Catalysed by cob(I)alamin adenosyltransferase: MMAB (104980076).
* Cob(I)yrinate a,c diamide => Adenosyl cobyrinate a,c diamide. Cob(I)yrinate a,c diamide + ATP <=> Adenosyl cobyrinate a,c diamide + Triphosphate (R05220, EC 2.5.1.17). Catalysed by cob(I)alamin adenosyltransferase: MMAB.
* Uroporphyrinogen I => Coproporphyrinogen I. Uroporphyrinogen I <=> Coproporphyrinogen I + 4 CO2 (R04972, EC 4.1.1.37). Catalysed by uroporphyrinogen decarboxylase: UROD.
* Heme <=> Biliverdin + Fe2+. Heme + 3 [Reduced NADPH---hemoprotein reductase] + 3 Oxygen <=> Biliverdin + CO + Fe2+ + 3 [Oxidized NADPH---hemoprotein reductase] + 3 H2O (R00311, EC 1.14.14.18). Catalysed by heme oxygenase 1: HMOX1 (105002802); heme oxygenase 2: HMOX2 (104988917).
* Fe2+ => Fe3+. Oxygen + 4 Fe2+ + 4 H+ <=> 4 Fe3+ + 2 H2O (R00078, EC 1.16.3.1). Catalysed by ferritin heavy chain: 104980358, FTH1 (104998700); ceruloplasmin: 105001748, CP (105001751); ferritin light chain: FTL (104995630); hephaestin: HEPH (104996356), HEPHL1 (104999614); ferritin, mitochondrial: FTMT (104993157); frataxin: FXN (105003474).
* Biliverdin => Bilirubin. Bilirubin + NAD+ <=> Biliverdin + NADH + H+ (R02391, EC 1.3.1.24). Catalysed by biliverdin reductase: BLVRA (104980384); biliverdin reductase / flavin reductase: BLVRB (104995362).
* Bilirubin => Bilirubin beta-diglucuronide. 2 UDP-glucuronate + Bilirubin <=> 2 UDP + Bilirubin beta-diglucuronide (R02389, EC 2.4.1.17). Catalysed by glucuronosyltransferase: 104984105, 104984106, 104989533, 104989555, 104997403, 104997404, 104997405, 104997407, 104997408, 104997409, 104997410, 104997412, 104997413.
* Bilirubin beta-diglucuronide => D-Urobilinogen. Bilirubin beta-diglucuronide + 2 H2O + 3 Reduced acceptor <=> D-Urobilinogen + 2 D-Glucuronate + 3 Acceptor (R04979, EC 3.2.1.31). Catalysed by beta-glucuronidase: GUSB (104986778), 104986779.
* Biliverdin => Bilirubin. Bilirubin + NADP+ <=> Biliverdin + NADPH + H+ (R02393, EC 1.3.1.24). Catalysed by biliverdin reductase: BLVRA; biliverdin reductase / flavin reductase: BLVRB.
* Heme => Cytochrome c. Cytochrome c <=> Apocytochrome c + Heme (R02480, EC 4.4.1.17). Catalysed by cytochrome c heme-lyase: 105004050.
* Heme => Heme O. Heme + H2O + trans,trans-Farnesyl diphosphate <=> Heme O + Diphosphate (R07411, EC 2.5.1.141). Catalysed by heme o synthase: 104990706.
* Heme O => Heme A. Heme O + H2O + 2 Acceptor <=> Heme A + 2 Reduced acceptor (R07412, EC 1.17.99.9). Catalysed by heme a synthase: COX15 (105002727).
* Cob(I)alamin => Cobamide coenzyme. ATP + Cob(I)alamin <=> Triphosphate + Cobamide coenzyme (R01492, EC 2.5.1.17). Catalysed by cob(I)alamin adenosyltransferase: MMAB.
* Cobinamide => Adenosyl cobinamide. ATP + Cobinamide <=> Triphosphate + Adenosyl cobinamide (R07268, EC 2.5.1.17). Catalysed by cob(I)alamin adenosyltransferase: MMAB.

Modules complete in this genome:
* Heme biosynthesis, animals and fungi, glycine => heme (M00868)
